A KEGG organism pathway
Organism: Microbacterium oxydans (Prokaryotes > Bacteria > Actinomycetota > Microbacterium)
The steps and any description are KEGG's general ones. This genome's genes are matched to them by orthology.

## Reactions
  Dhurrin => (S)-4-Hydroxymandelonitrile. Dhurrin + H2O <=> (S)-4-Hydroxymandelonitrile + beta-D-Glucose (R10035, EC 3.2.1.21). Catalysed by beta-glucosidase: CVS54_00483, CVS54_00609, CVS54_02179; beta-glucosidase: bglA_1 (CVS54_00502), bglA_2 (CVS54_01634), bglB_2 (CVS54_02656).
  Glycine <=> L-Serine. 5,10-Methylenetetrahydrofolate + Glycine + H2O <=> Tetrahydrofolate + L-Serine (R00945, EC 2.1.2.1). Catalysed by glycine hydroxymethyltransferase: glyA1 (CVS54_01098).
  Prunasin => Mandelonitrile. Prunasin + H2O <=> Mandelonitrile + D-Glucose (R02558, EC 3.2.1.21). Catalysed by beta-glucosidase: CVS54_00483, CVS54_00609, CVS54_02179; beta-glucosidase: bglA_1, bglA_2, bglB_2.
  Amygdalin => Prunasin. Prunasin + D-Glucose <=> Amygdalin + H2O (R02985, EC 3.2.1.21). Catalysed by beta-glucosidase: CVS54_00483, CVS54_00609, CVS54_02179; beta-glucosidase: bglA_1, bglA_2, bglB_2.
  Lotaustralin => (2R)-2-Hydroxy-2-methylbutanenitrile. Lotaustralin + H2O <=> (2R)-2-Hydroxy-2-methylbutanenitrile + beta-D-Glucose (R10039, EC 3.2.1.21). Catalysed by beta-glucosidase: CVS54_00483, CVS54_00609, CVS54_02179; beta-glucosidase: bglA_1, bglA_2, bglB_2.
  Linamarin => Acetone cyanohydrin. Linamarin + H2O <=> Acetone cyanohydrin + beta-D-Glucose (R10040, EC 3.2.1.21). Catalysed by beta-glucosidase: CVS54_00483, CVS54_00609, CVS54_02179; beta-glucosidase: bglA_1, bglA_2, bglB_2.

## Other genes on the map
  bglB_1 (CVS54_00724): Thermostable beta-glucosidase

The pathway described above: Cyanoamino acid metabolism - Microbacterium oxydans
KEGG pathway moy00460
Class: Metabolism > Metabolism of other amino acids
